Path2Models BMID000000141085: Styrene degradation
Organism: Emericella nidulans (strain FGSC A4 / ATCC 38163 / CBS 112.46 / NRRL 194 / M139)
6 reactions and 12 genes.
The model assigns no subsystems; reactions are grouped by the KEGG pathway of their KEGG reaction, so a group may be only a fragment of its pathway. Arrows are two-way because the pipeline did not curate directions.

- 4-maleylacetoacetate ⇌ 4-fumarylacetoacetate(2-) in the intracellular. 4-Maleylacetoacetate cis-trans-isomerase (EC 5.2.1.2), encoded by AN1895_2.
- H2O + 4-fumarylacetoacetate(2-) ⇌ H(+) + acetoacetate + fumarate(2-) in the intracellular. 4-fumarylacetoacetate fumarylhydrolase (EC 3.7.1.2), encoded by AN1896_2 or AN8108_2.
- H(+) + 4-maleylacetoacetate ⇌ homogentisate + dioxygen in the intracellular. Homogentisate:oxygen 1,2-oxidoreductase (decyclizing) (EC 1.13.11.5), encoded by AN1897_2 or AN6390_2.
- H2O + (2-hydroxyphenyl)acetate + NAD(+) ⇌ H(+) + NADH(2-) + dioxygen + phenylacetate in the intracellular. R05487 (EC 1.14.13.-), encoded by AN8078_2.
- H2O + phenylacetaldehyde + NAD(+) ⇌ 2 H(+) + NADH(2-) + phenylacetate in the intracellular. Phenylacetaldehyde:NAD+ oxidoreductase (EC 1.2.1.39, 1.2.1.5), encoded by AN1689_2.
- H(+) + H2O + 2-phenylacetamide ⇌ H(+) + NH4(+) + phenylacetate in the intracellular. 2-phenylacetamide amidohydrolase (EC 3.5.1.4), encoded by AN2662_2 or AN2879_2 or AN3957_2 or AN8303_2 or AN8777_2.